Valine, leucine and isoleucine degradation in Mycobacterium heckeshornense
Subsystem of 110505.10 (emmamglass/ProbioticsAndWomensHealth), a genome-scale metabolic model of Mycobacterium heckeshornense. It holds 26 reactions and 148 genes.
The model file names no subsystems; reactions are grouped by the subsystem or pathway that their identifiers have in BiGG, VMH, KEGG or MetaCyc, so a group may be only a fragment of its pathway.
Gene identifiers with a prefix, such as mxe:MYXE_35850, appear to be sequence matches in KEGG and can belong to other species.

reaction | equation | compartment | EC | gene rule | PMID
rxn02949_c: (S)-3-Hydroxyisobutyryl-CoA hydro-lyase | Methacrylyl-CoA + H2O <-> (S)-3-Hydroxyisobutyryl-CoA | cytosol | 4.2.1.17 | mxe:MYXE_35850 or mjd:JDM601_1421 or mxe:MYXE_14570 or mxe:MYXE_40510 or mxe:MYXE_06310 or mxe:MYXE_24720 or mxe:MYXE_17740 or mmi:MMAR_4758 or mxe:MYXE_08310 or mxe:MYXE_40160 or mxe:MYXE_02780 or mit:OCO_13830 or mye:AB431_14425 or pcay:FRD00_26440 or mxe:MYXE_32200 or mxe:MYXE_08660 or amd:AMED_3831 or mdr:MDOR_00150 or mxe:MYXE_17250 or mxe:MYXE_13660 or dex:HWD60_13890 or mxe:MYXE_12640 or afg:AFULGI_00007660 or mxe:MYXE_17290 or mcht:MCHIJ_42380 or mnv:MNVI_37670 or mxe:MYXE_13650 or mxe:MYXE_40140 or mxe:MYXE_46520 or mxe:MYXE_18290 or mnv:MNVI_30710 or mxe:MYXE_12040 or mxe:MYXE_30980 or fri:FraEuI1c_5280 or mxe:MYXE_05990 or stri:C7M71_000520 or mnv:MNVI_08950 or mxe:MYXE_08220 or mxe:MYXE_48230 or mxe:MYXE_16930 or sdf:ACG33_12435 or mmal:CKJ54_08380 or mxe:MYXE_09860 or mrh:MycrhN_6191 or mnv:MNVI_11650 | -
rxn37861_c: Unsaturated Acyl-Coa Hydratase | 2-methyl-3-hydroxy-butyryl-CoA <-> Tiglyl-CoA + H2O | cytosol | 4.2.1.17 | mxe:MYXE_35850 or mjd:JDM601_1421 or mxe:MYXE_14570 or mxe:MYXE_40510 or mxe:MYXE_06310 or mxe:MYXE_24720 or mxe:MYXE_17740 or mmi:MMAR_4758 or mxe:MYXE_08310 or mxe:MYXE_40160 or mxe:MYXE_02780 or mit:OCO_13830 or mye:AB431_14425 or pcay:FRD00_26440 or mxe:MYXE_32200 or mxe:MYXE_08660 or amd:AMED_3831 or mdr:MDOR_00150 or mxe:MYXE_17250 or mxe:MYXE_13660 or dex:HWD60_13890 or mxe:MYXE_12640 or afg:AFULGI_00007660 or mxe:MYXE_17290 or mcht:MCHIJ_42380 or mnv:MNVI_37670 or mxe:MYXE_13650 or mxe:MYXE_40140 or mxe:MYXE_46520 or mxe:MYXE_18290 or mnv:MNVI_30710 or mxe:MYXE_12040 or mxe:MYXE_30980 or fri:FraEuI1c_5280 or mxe:MYXE_05990 or stri:C7M71_000520 or mnv:MNVI_08950 or mxe:MYXE_08220 or mxe:MYXE_48230 or mxe:MYXE_16930 or sdf:ACG33_12435 or mmal:CKJ54_08380 or mxe:MYXE_09860 or mrh:MycrhN_6191 or mnv:MNVI_11650 | -
rxn01996_c: Methylmalonyl-Coa Epimerase | L-methylmalonyl-CoA <-> D-methylmalonyl-CoA | cytosol | 5.1.99.1 | mxe:MYXE_16480 or fsy:FsymDg_3823 or mva:Mvan_4982 | -
rxn20202_c: (R)-Methylmalonyl-Coa Coa-Carbonylmutase | L-methylmalonyl-CoA <-> Succinyl-CoA | cytosol | 5.4.99.2 | mnv:MNVI_10390 or mxe:MYXE_28330 or mxe:MYXE_09760 or mxe:MYXE_28320 | -
rxn38055_c: Valine Transaminase | 2-Oxoglutarate + L-Valine <-> L-Glutamate + 3-Methyl-2-oxobutanoate | cytosol | 2.6.1.42, 2.6.1.6 | mxe:MYXE_21380 | -
rxn38053_c: Isoleucine Transaminase | L-Isoleucine + 2-Oxoglutarate <-> 3MOP + L-Glutamate | cytosol | 2.6.1.42 | mxe:MYXE_21380 | -
rxn38054_c: BRANCHED-CHAINAMINOTRANSFERLEU-RXN | L-Leucine + 2-Oxoglutarate <-> 4MOP + L-Glutamate | cytosol | 2.6.1.42, 2.6.1.6, 2.6.1.67 | mxe:MYXE_21380 | -
rxn02926_c: L-3-Amino-isobutanoate:2-oxoglutarate aminotransferase | L-3-Amino-isobutyrate + 2-Oxoglutarate <-> L-Glutamate + 3-Oxo-2-methylpropanoate | cytosol | 2.6.1.22 | mxe:MYXE_29920 | -
rxn32720_c: (S)-Methylmalonate semialdehyde:NAD+ oxidoreductase | 3-Oxo-2-methylpropanoate + H2O + NAD <-> Methylmalonate + NADH + 2 H+ | cytosol | 1.2.1.3 | mxe:MYXE_37550 or mthn:4412656_03233 or mxe:MYXE_47590 or mnv:MNVI_29360 or mxe:MYXE_46410 or myv:G155_01255 or mxe:MYXE_11100 or mxe:MYXE_48100 or bxe:Bxe_A0172 or mdu:MDUV_19190 or mxe:MYXE_17470 or pecq:AD017_11970 or mxe:MYXE_09000 or mxe:MYXE_08380 or mdu:MDUV_09510 or mthn:4412656_01271 or mxe:MYXE_06920 | -
rxn14152_c: 4-Methyl-2-Oxopentanoate:Ferredoxin Oxidoreductase (Decarboxylating; Coa-3-Methylbutanoylating) | CoA + 4MOP + 2 Oxidizedferredoxin <-> CO2 + H+ + Isovaleryl-CoA + 2 Reducedferredoxin | cytosol | 1.2.7.7 | pfu:PF0971 | -
rxn27956_c: Isovaleryl-Coa Dehydrogenase | Isovaleryl-CoA + FAD <-> FADH2 + Dimethylacryloyl-CoA | cytosol | 1.3.8.4, 1.3.99.10, 1.3.99.3 | mxe:MYXE_08710 or mxe:MYXE_14970 or mxe:MYXE_10770 or mav:MAV_2593 or mxe:MYXE_09170 or mtuc:J113_21320 or bxe:Bxe_C0702 or mdu:MDUV_19510 or fal:FRAAL2621 or aol:S58_21410 or mxe:MYXE_47480 or mdu:MDUV_19660 or rca:Rcas_1889 or psey:GU243_03785 or dein:DAAJ005_01460 or fre:Franean1_4497 or spho:C3E99_05600 or rha:RHA1_ro10306 or psee:FRP1_23255 or mit:OCO_13750 or rpc:RPC_2197 or err:DVR09_05375 or mxe:MYXE_35520 or mmi:MMAR_3982 or mxe:MYXE_35360 or sand:H3309_14440 or mit:OCO_13430 or mxe:MYXE_10820 or mxe:MYXE_02930 or psea:WY02_02805 or mxe:MYXE_48350 or rpa:RPA1710 or eke:EK0264_09235 or psee:FRP1_20730 or mxe:MYXE_12680 or mav:MAV_2561 or rpt:Rpal_1908 or rpa:RPA4798 or rpa:RPA1709 or mxe:MYXE_07030 or reu:Reut_B3857 or rme:Rmet_0845 or boz:DBV39_08730 or mxe:MYXE_08240 | -
rxn35541_c: Enoyl-Coa Hydratase, 3-Hydroxyisovaleryl-Coa Forming | Dimethylacryloyl-CoA + H2O <-> 3-Hydroxyisovaleryl-CoA | cytosol | 4.2.1.17 | mxe:MYXE_35850 or mjd:JDM601_1421 or mxe:MYXE_14570 or mxe:MYXE_40510 or mxe:MYXE_06310 or mxe:MYXE_24720 or mxe:MYXE_17740 or mmi:MMAR_4758 or mxe:MYXE_08310 or mxe:MYXE_40160 or mxe:MYXE_02780 or mit:OCO_13830 or mye:AB431_14425 or pcay:FRD00_26440 or mxe:MYXE_32200 or mxe:MYXE_08660 or amd:AMED_3831 or mdr:MDOR_00150 or mxe:MYXE_17250 or mxe:MYXE_13660 or dex:HWD60_13890 or mxe:MYXE_12640 or afg:AFULGI_00007660 or mxe:MYXE_17290 or mcht:MCHIJ_42380 or mnv:MNVI_37670 or mxe:MYXE_13650 or mxe:MYXE_40140 or mxe:MYXE_46520 or mxe:MYXE_18290 or mnv:MNVI_30710 or mxe:MYXE_12040 or mxe:MYXE_30980 or fri:FraEuI1c_5280 or mxe:MYXE_05990 or stri:C7M71_000520 or mnv:MNVI_08950 or mxe:MYXE_08220 or mxe:MYXE_48230 or mxe:MYXE_16930 or sdf:ACG33_12435 or mmal:CKJ54_08380 or mxe:MYXE_09860 or mrh:MycrhN_6191 or mnv:MNVI_11650 | -
rxn27997_c: Beta-Methylcrotonyl-Coa Carboxylase | H2CO3 + ATP + Dimethylacryloyl-CoA -> 3-Methylglutaconyl-CoA + ADP + Phosphate + H+ | cytosol | 6.4.1.4 | mxe:MYXE_17660 or pbf:CFX0092_A2467 | -
rxn01504_c: (S)-3-Hydroxy-3-Methylglutaryl-Coa Hydro-Lyase (Trans-3-Methylglutaconyl-Coa-Forming) | HMG-CoA <-> 3-Methylglutaconyl-CoA + H2O | cytosol | 4.2.1.18 | - | -
rxn13962_c: 3-Methyl-2-Oxobutanoate:Ferredoxin Oxidoreductase (Decarboxylating;Coa-2-Methylpropanoylating) | CoA + 3-Methyl-2-oxobutanoate + 2 Oxidizedferredoxin <-> Isobutyryl-CoA + CO2 + H+ + 2 Reducedferredoxin | cytosol | 1.2.7.7 | pfu:PF0971 | -
rxn35538_c: Dihydrolipoyllysine-Residue (2-Methylpropanoyl)Transferase, Isobutyryl-Coa Forming | CoA + S-(2-Methylpropionyl)-dihydrolipoamide <-> Dihydrolipoamide + Isobutyryl-CoA | cytosol | 2.3.1.168 | rep:IE4803_PD00072 | -
rxn14109_c: (S)-3-Methyl-2-Oxopentanoate:Ferredoxin Oxidoreductase (Decarboxylating; Coa-2-Methylbutanoylating) | CoA + 3MOP + 2 Oxidizedferredoxin <-> 2-Methylbutyryl-CoA + CO2 + H+ + 2 Reducedferredoxin | cytosol | 1.2.7.7 | pfu:PF0971 | -
rxn35554_c: 3-methyl-2-oxobutanoate dehydrogenase, 4-Methyl-2-oxopentanoate transforming | TPP + H+ + 4MOP <-> 3-Methyl-1-hydroxybutyl-TPP + CO2 | cytosol | 1.2.4.4 | mthn:4412656_03742 or mdu:MDUV_29300 or sfc:Spiaf_2502 | -
rxn35553_c: 3-methyl-2-oxobutanoate dehydrogenase, 3-Methyl-2-oxopentanoate transforming | TPP + H+ + 3MOP <-> 2-Methyl-1-hydroxybutyl-TPP + CO2 | cytosol | 1.2.4.4 | mthn:4412656_03742 or mdu:MDUV_29300 or sfc:Spiaf_2502 | -
rxn35549_c: 3-methyl-2-oxobutanoate dehydrogenase | TPP + H+ + 3-Methyl-2-oxobutanoate <-> CO2 + 2-Methyl-1-hydroxypropyl-TPP | cytosol | 1.2.4.4 | mthn:4412656_03742 or mdu:MDUV_29300 or sfc:Spiaf_2502 | -
rxn35551_c: 3-methyl-2-oxobutanoate dehydrogenase, 2-Methyl-1-hydroxypropyl-ThPP transforming | 2-Methyl-1-hydroxypropyl-TPP + Lipoamide <-> TPP + S-(2-Methylpropionyl)-dihydrolipoamide | cytosol | 1.2.4.4 | mthn:4412656_03742 or mdu:MDUV_29300 or sfc:Spiaf_2502 | -
rxn35544_c: 3-Hydroxy-2-methylpropanoate:NAD+ oxidoreductase | (2R)-3-hydroxy-2-methylpropanoate + NAD <-> (2S)-2-methyl-3-oxopropanoate + NADH + H+ | cytosol | 1.1.1.31, 1.1.1.35 | mcb:Mycch_0903 or mpa:MAP_0604 or amn:RAM_36860 or mnv:MNVI_08950 or blut:EW640_11700 or bpm:BURPS1710b_0030 or mnv:MNVI_09630 or mnv:MNVI_26000 | -
rxn35548_c: Methylmalonate-Semialdehyde Dehydrogenase (Acylating) | NAD + CoA + (2S)-2-methyl-3-oxopropanoate <-> NADH + CO2 + Propionyl-CoA | cytosol | 1.2.1.27 | mxe:MYXE_39230 | -
rxn20619_c: Propionyl-Coa Carboxylase | ATP + Propionyl-CoA + H2CO3 -> ADP + Phosphate + H+ + D-methylmalonyl-CoA | cytosol | 6.4.1.3 | mxe:MYXE_12660 or cdh:CDB402_2049 or mxe:MYXE_17670 or mxe:MYXE_20710 or rbm:TEF_07015 or mxe:MYXE_37390 or mxe:MYXE_37340 | -
rxn33120_c: Acetyl-Coa C-Acyltransferase | 2-Methylacetoacetyl-CoA + CoA <-> Acetyl-CoA + Propionyl-CoA | cytosol | 2.3.1.16, 2.3.1.9 | mxe:MYXE_07010 or mxe:MYXE_07780 or msa:Mycsm_04990 or mxe:MYXE_09880 or mxe:MYXE_10810 or mxe:MYXE_14500 or mdu:MDUV_19500 or mxe:MYXE_32120 | -
rxn35545_c: (2S,3S)-3-hydroxy-2-methylbutanoyl-CoA:NAD+ oxidoreductase | NAD + 2-methyl-3-hydroxy-butyryl-CoA <-> NADH + H+ + 2-Methylacetoacetyl-CoA | cytosol | 1.1.1.178, 1.1.1.35 | bsj:UP17_03735 or adi:B5T_03344 or mnv:MNVI_08950 or sale:EPH95_16455 | -